ecMitoYeast (mitoYeast-GEM): One carbon pool by folate
Organism: Saccharomyces cerevisiae S288C
48 reactions and 20 genes.

1. 5-formethyltetrahydrofolate cyclo-ligase (No1) (r_0084No1)
   5-formyltetrahydrofolic acid + ATP + 0.00027778 holo_prot_P40099 => 5,10-methenyl-THF + ADP + phosphate  (cytoplasm)
   Genes: FAU1 [YER183C]

2. methenyltetrahydrofolate cyclohydrolase (No1) (r_0725No1)
   5,10-methenyl-THF + H2O + 3.2015e-07 holo_prot_P07245 => 10-formyl-THF + H+  (cytoplasm)
   Genes: ADE3 [YGR204W]

3. glycinamide ribotide transformylase (No1) (r_0499No1)
   10-formyl-THF + 5-phospho-ribosyl-glycineamide + 3.7037e-05 holo_prot_P04161 => 5'-phosphoribosyl-N-formylglycineamide + H+ + THF  (cytoplasm)
   Genes: ADE8 [YDR408C]

4. formate-tetrahydrofolate ligase (No1) (r_0446No1)
   ATP + formate + THF + 4.5687e-05 holo_prot_P07245 => 10-formyl-THF + ADP + phosphate  (cytoplasm)
   Genes: ADE3 [YGR204W]

5. phosphoribosylaminoimidazolecarboxamide formyltransferase (arm) (arm_r_0912)
   10-formyl-THF + AICAR => pmet_r_0912  (cytoplasm)
   Genes: ADE16 [YLR028C] or ADE17 [YMR120C]

6. phosphoribosylaminoimidazolecarboxamide formyltransferase (No1) (r_0912No1)
   3.23e-05 holo_prot_P54113 + pmet_r_0912 => phosphoribosyl-formamido-carboxamide + THF  (cytoplasm)
   Genes: ADE16 [YLR028C]

7. inosine monophosphate cyclohydrolase (arm) (arm_r_0570)
   phosphoribosyl-formamido-carboxamide => pmet_r_0570  (cytoplasm)
   Genes: ADE16 [YLR028C] or ADE17 [YMR120C]

8. inosine monophosphate cyclohydrolase (No1) (r_0570No1)
   3.23e-05 holo_prot_P54113 + pmet_r_0570 => H2O + IMP  (cytoplasm)
   Genes: ADE16 [YLR028C]

9. inosine monophosphate cyclohydrolase (reversible) (arm) (arm_r_0570_REV)
   H2O + IMP => pmet_r_0570_REV  (cytoplasm)
   Genes: ADE16 [YLR028C] or ADE17 [YMR120C]

10. inosine monophosphate cyclohydrolase (reversible) (No1) (r_0570_REVNo1)
   3.23e-05 holo_prot_P54113 + pmet_r_0570_REV => phosphoribosyl-formamido-carboxamide  (cytoplasm)
   Genes: ADE16 [YLR028C]

11. phosphoribosylaminoimidazolecarboxamide formyltransferase (reversible) (arm) (arm_r_0912_REV)
   phosphoribosyl-formamido-carboxamide + THF => pmet_r_0912_REV  (cytoplasm)
   Genes: ADE16 [YLR028C] or ADE17 [YMR120C]

12. phosphoribosylaminoimidazolecarboxamide formyltransferase (reversible) (No1) (r_0912_REVNo1)
   3.23e-05 holo_prot_P54113 + pmet_r_0912_REV => 10-formyl-THF + AICAR  (cytoplasm)
   Genes: ADE16 [YLR028C]

13. formate-tetrahydrofolate ligase (reversible) (No1) (r_0446_REVNo1)
   10-formyl-THF + ADP + phosphate + 3.2015e-07 holo_prot_P07245 => ATP + formate + THF  (cytoplasm)
   Genes: ADE3 [YGR204W]

14. glycine hydroxymethyltransferase (No1) (r_0502No1)
   L-serine + THF + 1.8519e-05 holo_prot_P37291 => 5,10-methylenetetrahydrofolate + H2O + L-glycine  (cytoplasm)
   Genes: SHM2 [YLR058C]

15. 5,10-methylenetetrahydrofolate reductase (NADPH) (arm) (arm_r_0080)
   5,10-methylenetetrahydrofolate + 2 H+ + NADPH => pmet_r_0080  (cytoplasm)
   Genes: MET13 [YGL125W] or MET12 [YPL023C]

16. 5,10-methylenetetrahydrofolate reductase (NADPH) (No1) (r_0080No1)
   1.7361e-06 holo_prot_P53128 + pmet_r_0080 => 5-methyltetrahydrofolate + NADP(+)  (cytoplasm)
   Genes: MET13 [YGL125W]

17. methylenetetrahydrofolate dehydrogenase (NADP) (No1) (r_0732No1)
   5,10-methylenetetrahydrofolate + NADP(+) + 3.2015e-07 holo_prot_P07245 => 5,10-methenyl-THF + NADPH  (cytoplasm)
   Genes: ADE3 [YGR204W]

18. methylenetetrahydrofolate dehydrogenase (NADP) (reversible) (No1) (r_0732_REVNo1)
   5,10-methenyl-THF + NADPH + 3.2015e-07 holo_prot_P07245 => 5,10-methylenetetrahydrofolate + NADP(+)  (cytoplasm)
   Genes: ADE3 [YGR204W]

19. methylenetetrahydrofolate dehydrogenase (NAD) (No1) (r_0731No1)
   5,10-methylenetetrahydrofolate + NAD + 9.6451e-06 holo_prot_Q02046 => 5,10-methenyl-THF + NADH  (cytoplasm)
   Genes: MTD1 [YKR080W]

20. thymidylate synthase (No1) (r_1045No1)
   5,10-methylenetetrahydrofolate + dUMP + 5.787e-06 holo_prot_P06785 => dihydrofolic acid + dTMP  (cytoplasm)
   Genes: CDC21 [YOR074C]

21. dihydrofolate reductase (No1) (r_0344No1)
   dihydrofolic acid + H+ + NADPH + 4.5612e-06 holo_prot_P07807 => NADP(+) + THF  (cytoplasm)
   Genes: DFR1 [YOR236W]

22. glycine hydroxymethyltransferase (reversible) (No1) (r_0502_REVNo1)
   5,10-methylenetetrahydrofolate + H2O + L-glycine + 1.7581e-05 holo_prot_P37291 => L-serine + THF  (cytoplasm)
   Genes: SHM2 [YLR058C]

23. 5,10-methylenetetrahydrofolate reductase (NADPH) (No2) (r_0080No2)
   1.7361e-06 holo_prot_P46151 + pmet_r_0080 => 5-methyltetrahydrofolate + NADP(+)  (cytoplasm)
   Genes: MET12 [YPL023C]

24. methenyltetrahydrofolate cyclohydrolase (reversible) (No1) (r_0725_REVNo1)
   10-formyl-THF + H+ + 3.2015e-07 holo_prot_P07245 => 5,10-methenyl-THF + H2O  (cytoplasm)
   Genes: ADE3 [YGR204W]

25. phosphoribosylaminoimidazolecarboxamide formyltransferase (reversible) (No2) (r_0912_REVNo2)
   3.23e-05 holo_prot_P38009 + pmet_r_0912_REV => 10-formyl-THF + AICAR  (cytoplasm)
   Genes: ADE17 [YMR120C]

26. inosine monophosphate cyclohydrolase (reversible) (No2) (r_0570_REVNo2)
   3.23e-05 holo_prot_P38009 + pmet_r_0570_REV => phosphoribosyl-formamido-carboxamide  (cytoplasm)
   Genes: ADE17 [YMR120C]

27. inosine monophosphate cyclohydrolase (No2) (r_0570No2)
   3.23e-05 holo_prot_P38009 + pmet_r_0570 => H2O + IMP  (cytoplasm)
   Genes: ADE17 [YMR120C]

28. phosphoribosylaminoimidazolecarboxamide formyltransferase (No2) (r_0912No2)
   3.23e-05 holo_prot_P38009 + pmet_r_0912 => phosphoribosyl-formamido-carboxamide + THF  (cytoplasm)
   Genes: ADE17 [YMR120C]

29. dihydrofolate reductase (No1) (r_0345No1)
   dihydrofolic acid + H+ + NADPH + 4.5612e-06 holo_prot_P07807 => NADP(+) + THF  (mitochondrion)
   Genes: DFR1 [YOR236W]

30. methylenetetrahydrofolate dehydrogenase (NADP) (No1) (r_0733No1)
   5,10-methylenetetrahydrofolate [mitochondrion] + NADP(+) [mitochondrion] + 3.2015e-07 holo_prot_P09440 [cytoplasm] => 5,10-methenyl-THF [mitochondrion] + NADPH [mitochondrion]
   Genes: MIS1 [YBR084W]

31. methenyltetrahydrifikate cyclohydrolase (No1) (r_0724No1)
   5,10-methenyl-THF [mitochondrion] + H2O [mitochondrion] + 3.2015e-07 holo_prot_P09440 [cytoplasm] => 10-formyl-THF [mitochondrion] + H+ [mitochondrion]
   Genes: MIS1 [YBR084W]

32. methionyl-tRNA formyltransferase (No1) (r_0728No1)
   10-formyl-THF + Met-tRNA(Met) + 0.0021368 holo_prot_P32785 => fMet-tRNA(fMet) + H+ + THF  (mitochondrion)
   Genes: FMT1 [YBL013W]

33. formate-tetrahydrofolate ligase (No1) (r_0447No1)
   ATP [mitochondrion] + formate [mitochondrion] + THF [mitochondrion] + 4.5687e-05 holo_prot_P09440 [cytoplasm] => 10-formyl-THF [mitochondrion] + ADP [mitochondrion] + phosphate [mitochondrion]
   Genes: MIS1 [YBR084W]

34. formate-tetrahydrofolate ligase (reversible) (No1) (r_0447_REVNo1)
   10-formyl-THF [mitochondrion] + ADP [mitochondrion] + phosphate [mitochondrion] + 3.2015e-07 holo_prot_P09440 [cytoplasm] => ATP [mitochondrion] + formate [mitochondrion] + THF [mitochondrion]
   Genes: MIS1 [YBR084W]

35. glycine cleavage system (No1) (r_0501No1)
   L-glycine + NAD + THF + 1.6898e-07 holo_prot_P39726 + 1.6898e-07 holo_prot_P09624 + 1.6898e-07 holo_prot_P48015 + 1.6898e-07 holo_prot_P49095 => 5,10-methylenetetrahydrofolate + ammonium + CO2 + NADH  (mitochondrion)
   Genes: GCV3 [YAL044C] and GCV1 [YDR019C] and LPD1 [YFL018C] and GCV2 [YMR189W]

36. glycine hydroxymethyltransferase (reversible) (No1) (r_0503_REVNo1)
   5,10-methylenetetrahydrofolate + H2O + L-glycine + 1.7581e-05 holo_prot_P37292 => L-serine + THF  (mitochondrion)
   Genes: SHM1 [YBR263W]

37. glycine hydroxymethyltransferase (No1) (r_0503No1)
   L-serine + THF + 1.8519e-05 holo_prot_P37292 => 5,10-methylenetetrahydrofolate + H2O + L-glycine  (mitochondrion)
   Genes: SHM1 [YBR263W]

38. glycine-cleavage complex (lipoamide) (No1) (r_0504No1)
   H+ + L-glycine + lipoamide + 4.2801e-07 holo_prot_P39726 + 4.2801e-07 holo_prot_P09624 + 4.2801e-07 holo_prot_P48015 + 4.2801e-07 holo_prot_P49095 => CO2 + S(8)-aminomethyldihydrolipoamide  (mitochondrion)
   Genes: GCV3 [YAL044C] and GCV1 [YDR019C] and LPD1 [YFL018C] and GCV2 [YMR189W]

39. glycine-cleavage system (lipoamide) (No1) (r_0509No1)
   S(8)-aminomethyldihydrolipoamide + THF + 1.6898e-07 holo_prot_P39726 + 1.6898e-07 holo_prot_P09624 + 1.6898e-07 holo_prot_P48015 + 1.6898e-07 holo_prot_P49095 => 5,10-methylenetetrahydrofolate + ammonium + dihydrolipoamide  (mitochondrion)
   Genes: GCV3 [YAL044C] and GCV1 [YDR019C] and LPD1 [YFL018C] and GCV2 [YMR189W]

40. glycine-cleavage complex (lipoamide) (arm) (arm_r_0505)
   dihydrolipoamide + NAD => pmet_r_0505  (mitochondrion)
   Genes: (GCV3 [YAL044C] and GCV1 [YDR019C] and LPD1 [YFL018C] and GCV2 [YMR189W]) or (KGD2 [YDR148C] and LPD1 [YFL018C] and KGD1 [YIL125W])

41. glycine-cleavage complex (lipoamide) (No1) (r_0505No1)
   3.0899e-07 holo_prot_P39726 + 3.0899e-07 holo_prot_P09624 + 3.0899e-07 holo_prot_P48015 + 3.0899e-07 holo_prot_P49095 + pmet_r_0505 => H+ + lipoamide + NADH  (mitochondrion)
   Genes: GCV3 [YAL044C] and GCV1 [YDR019C] and LPD1 [YFL018C] and GCV2 [YMR189W]

42. glycine-cleavage complex (lipoamide) (No2) (r_0505No2)
   9.992e-06 holo_prot_P19262 + 9.992e-06 holo_prot_P09624 + 9.992e-06 holo_prot_P20967 + pmet_r_0505 => H+ + lipoamide + NADH  (mitochondrion)
   Genes: KGD2 [YDR148C] and LPD1 [YFL018C] and KGD1 [YIL125W]

43. glycine-cleavage complex (lipoylprotein) (No1) (r_0506No1)
   H+ + L-glycine + lipoylprotein + 1.6898e-07 holo_prot_P39726 + 1.6898e-07 holo_prot_P09624 + 1.6898e-07 holo_prot_P48015 + 1.6898e-07 holo_prot_P49095 => CO2 + S(8)-aminomethyldihydrolipoylprotein  (mitochondrion)
   Genes: GCV3 [YAL044C] and GCV1 [YDR019C] and LPD1 [YFL018C] and GCV2 [YMR189W]

44. glycine-cleavage complex (lipoylprotein) (No1) (r_0507No1)
   S(8)-aminomethyldihydrolipoylprotein + THF + 1.6898e-07 holo_prot_P39726 + 1.6898e-07 holo_prot_P09624 + 1.6898e-07 holo_prot_P48015 + 1.6898e-07 holo_prot_P49095 => 5,10-methylenetetrahydrofolate + ammonium + dihydrolipoylprotein  (mitochondrion)
   Genes: GCV3 [YAL044C] and GCV1 [YDR019C] and LPD1 [YFL018C] and GCV2 [YMR189W]

45. glycine-cleavage complex (lipoylprotein) (No1) (r_0508No1)
   dihydrolipoylprotein + NAD + 1.6898e-07 holo_prot_P39726 + 1.6898e-07 holo_prot_P09624 + 1.6898e-07 holo_prot_P48015 + 1.6898e-07 holo_prot_P49095 => H+ + lipoylprotein + NADH  (mitochondrion)
   Genes: GCV3 [YAL044C] and GCV1 [YDR019C] and LPD1 [YFL018C] and GCV2 [YMR189W]

46. methenyltetrahydrifikate cyclohydrolase (reversible) (No1) (r_0724_REVNo1)
   10-formyl-THF [mitochondrion] + H+ [mitochondrion] + 3.2015e-07 holo_prot_P09440 [cytoplasm] => 5,10-methenyl-THF [mitochondrion] + H2O [mitochondrion]
   Genes: MIS1 [YBR084W]

47. tetrahydrofolate aminomethyltransferase (No1) (r_1030No1)
   5,10-methenyl-THF + H2O + 1.6898e-07 holo_prot_P39726 + 1.6898e-07 holo_prot_P09624 + 1.6898e-07 holo_prot_P48015 + 1.6898e-07 holo_prot_P49095 => 5-formyltetrahydrofolic acid + H+  (mitochondrion)
   Genes: GCV3 [YAL044C] and GCV1 [YDR019C] and LPD1 [YFL018C] and GCV2 [YMR189W]

48. methylenetetrahydrofolate dehydrogenase (NADP) (reversible) (No1) (r_0733_REVNo1)
   5,10-methenyl-THF [mitochondrion] + NADPH [mitochondrion] + 3.2015e-07 holo_prot_P09440 [cytoplasm] => 5,10-methylenetetrahydrofolate [mitochondrion] + NADP(+) [mitochondrion]
   Genes: MIS1 [YBR084W]

Genes: MET13, MET12, FAU1, DFR1, ADE3, MIS1, ADE8, GCV3, GCV1, LPD1, GCV2, SHM2, SHM1, KGD2, KGD1, ADE16, ADE17, FMT1, MTD1, CDC21